A KEGG organism pathway
Organism: Pyrococcus woesei (Prokaryotes > Archaea > Methanobacteriota > Pyrococcus)
Derived from the reference map by orthology, which does not show that the pathway is active here.
Only part of this genome's gene assignments is listed here.

[Genes]
- rnp1 (ACMFNG_01675): ribonuclease P protein subunit POP4 [K03538; EC 3.1.26.5]
- ACMFNG_00475: ribosome assembly factor SBDS [K14574]

This pathway is Ribosome biogenesis in eukaryotes - Pyrococcus woesei.
KEGG pathway pwe03008
Class: Genetic Information Processing > Translation
